O-Antigen nucleotide sugar biosynthesis - Penaeus monodon (black tiger shrimp)
KEGG pathway pmoo00541
Organism: Penaeus monodon (black tiger shrimp) (Eukaryotes > Animals > other Arthropods > Crustaceans)
The steps and any description are KEGG's general ones. This genome's genes are matched to them by orthology.
Class: Metabolism > Glycan biosynthesis and metabolism

## GDP-L-Fuc biosynthesis, GDP-Man => GDP-L-Fuc (module M01016, complete in this genome)
Step 1: GDP-mannose => GDP-4-dehydro-6-deoxy-D-mannose. GDP-mannose <=> GDP-4-dehydro-6-deoxy-D-mannose + H2O (R00888, EC 4.2.1.47). Catalysed by GDPmannose 4,6-dehydratase: Gmd (119569310).
Step 2: GDP-4-dehydro-6-deoxy-D-mannose => GDP-L-fucose. GDP-L-fucose + NADP+ <=> GDP-4-dehydro-6-deoxy-D-mannose + NADPH + H+ (R05692, EC 1.1.1.271). Catalysed by GDP-L-fucose synthase: Gmer (119580849).

## Further reactions
* UDP-glucose => UDP-glucuronate. UDP-glucose + H2O + 2 NAD+ <=> UDP-glucuronate + 2 NADH + 2 H+ (R00286, EC 1.1.1.22). Catalysed by UDPglucose 6-dehydrogenase: sgl (119583529).
* N-Acetyl-D-mannosamine 6-phosphate <=> N-Acetylneuraminate 9-phosphate. N-Acetylneuraminate 9-phosphate + Orthophosphate <=> N-Acetyl-D-mannosamine 6-phosphate + Phosphoenolpyruvate + H2O (R04435, EC 2.5.1.56, 2.5.1.57). Catalysed by sialic acid synthase: NANS (119575012).
* N-Acetylneuraminate <=> CMP-N-acetylneuraminate. CTP + N-Acetylneuraminate <=> Diphosphate + CMP-N-acetylneuraminate (R01117, EC 2.7.7.43). Catalysed by N-acylneuraminate/3-deoxy-D-glycero-D-galacto-nononate cytidylyltransferase: Csas (119597208).
* D-Mannose 6-phosphate => 3-Deoxy-D-glycero-D-galacto-non-2-ulopyranosonate 9-phosphate. Phosphoenolpyruvate + D-Mannose 6-phosphate + H2O <=> 3-Deoxy-D-glycero-D-galacto-non-2-ulopyranosonate 9-phosphate + Orthophosphate (R11439, EC 2.5.1.132). Catalysed by sialic acid synthase: NANS.
* 3-Deoxy-D-glycero-D-galacto-non-2-ulopyranosonate => CMP-3-deoxy-D-glycero-D-galacto-non-2-ulopyranosonate. CTP + 3-Deoxy-D-glycero-D-galacto-non-2-ulopyranosonate <=> Diphosphate + CMP-3-deoxy-D-glycero-D-galacto-non-2-ulopyranosonate (R11441, EC 2.7.7.92). Catalysed by N-acylneuraminate/3-deoxy-D-glycero-D-galacto-nononate cytidylyltransferase: Csas.
* D-Mannose 1-phosphate <=> GDP-mannose. GTP + D-Mannose 1-phosphate <=> Diphosphate + GDP-mannose (R00885, EC 2.7.7.13). Catalysed by mannose-1-phosphate guanylyltransferase: Gmppa (119580965), Gmppb (119584398).
* N-Glycoloyl-neuraminate <=> CMP-N-glycoloylneuraminate. CTP + N-Glycoloyl-neuraminate <=> Diphosphate + CMP-N-glycoloylneuraminate (R04215, EC 2.7.7.43). Catalysed by N-acylneuraminate/3-deoxy-D-glycero-D-galacto-nononate cytidylyltransferase: Csas.
* Ferricytochrome b5 => Ferrocytochrome b5. NADH + 2 Ferricytochrome b5 <=> NAD+ + 2 Ferrocytochrome b5 + H+ (R00100, EC 1.6.2.2). Catalysed by cytochrome-b5 reductase: 119576058, 119597006, 119597699.
* N-Acetylneuraminate => N-Acetyl-D-mannosamine. N-Acetylneuraminate <=> N-Acetyl-D-mannosamine + Pyruvate (R01811, EC 4.1.3.3). Catalysed by N-acetylneuraminate lyase: 119575049.
* D-Glucose 1-phosphate <=> UDP-glucose. UTP + D-Glucose 1-phosphate <=> Diphosphate + UDP-glucose (R00289, EC 2.7.7.9). Catalysed by UTP--glucose-1-phosphate uridylyltransferase: 119573361, 119583827.
* N-Acetyl-alpha-D-glucosamine 1-phosphate => UDP-N-acetyl-alpha-D-glucosamine. UTP + N-Acetyl-alpha-D-glucosamine 1-phosphate <=> Diphosphate + UDP-N-acetyl-alpha-D-glucosamine (R00416, EC 2.7.7.23). Catalysed by UDP-N-acetylglucosamine/UDP-N-acetylgalactosamine diphosphorylase: mmy (119580101).

## Modules complete in this genome
* GDP-L-Fuc biosynthesis, GDP-Man => GDP-L-Fuc (M01016)
